RNA biosynthesis > RNA polymerase III-dependent transcription > TFIIIc transcription factor complex > component TFC1/Tau95
Utricularia gibba, MapMan bin assignment (PLAZA 5.0)

Identifier: 15.4.4.1
Parent bin: RNA biosynthesis > RNA polymerase III-dependent transcription > TFIIIc transcription factor complex

Genes assigned to this bin (1):
- unitig_37.g12590
